Naphthalene degradation - Gallaecimonas kandeliae
KEGG pathway gkn00626
Organism: Gallaecimonas kandeliae (Prokaryotes > Bacteria > Enterobacteria > Gallaecimonas)
Projected from a reference pathway through KEGG orthologs, so not all of it need apply to this organism.
Class: Metabolism > Xenobiotics biodegradation and metabolism

## Reactions
- 1-Hydroxymethylnaphthalene => 1-Naphthaldehyde. 1-Hydroxymethylnaphthalene + NAD+ <=> 1-Naphthaldehyde + NADH + H+ (R06917, EC 1.1.1.1). Catalysed by S-(hydroxymethyl)glutathione dehydrogenase / alcohol dehydrogenase: PVT67_02775.
- (2-Naphthyl)methanol => 2-Naphthaldehyde. (2-Naphthyl)methanol + NAD+ <=> 2-Naphthaldehyde + NADH + H+ (R06927, EC 1.1.1.1). Catalysed by S-(hydroxymethyl)glutathione dehydrogenase / alcohol dehydrogenase: PVT67_02775.
